Organism: Setaria viridis
Source: MapMan bin assignment (PLAZA 5.0)

Component CAP-C/SMC4 (1):
LOC117849603

Component CAP-E2/SMC2 (1):
- LOC117855731 (structural maintenance of chromosomes protein 2-1)

MapMan bin: Cell cycle organisation > mitosis and meiosis > chromatin condensation > condensin I/II complex
Identifier: 13.3.1.1
Parent bin: Cell cycle organisation > mitosis and meiosis > chromatin condensation
Child terms with annotated genes: Cell cycle organisation > mitosis and meiosis > chromatin condensation > condensin I/II complex > component CAP-C/SMC4 (1); Cell cycle organisation > mitosis and meiosis > chromatin condensation > condensin I/II complex > component CAP-E2/SMC2 (1)
